Cell cycle organisation > mitosis and meiosis > sister chromatid separation > spindle assembly checkpoint machinery > mitotic checkpoint kinase (BUB1)
Gossypium hirsutum, MapMan bin assignment (PLAZA 5.0)

Identifier: 13.3.4.5.1
Parent bin: Cell cycle organisation > mitosis and meiosis > sister chromatid separation > spindle assembly checkpoint machinery

Genes assigned to this bin (2):
- Gohir.A13G055500
- Gohir.D13G066600
